Methylamine degradation in Pelagovum pacificum

Class: One-carbon metabolism. Proteins placed by automatic annotation (unreviewed entries).

Other members. Genes: FHY64_19850 (A0A5C5G787)
